Organism: Roseisalinus antarcticus. Proteins placed by automatic annotation (unreviewed entries).

Sub-pathway: cob(II)yrinate a,c-diamide from precorrin-2 (aerobic route)
Step 9 of 10: hydrogenobyrinic acid a,c-diamide synthase (glutamine-hydrolyzing) (EC 6.3.5.9). Genes: cobB (ROA7023_00077, A0A1Y5RC96)
  hydrogenobyrinate + 2 L-glutamine + 2 ATP + 2 H2O = hydrogenobyrinate a,c-diamide + 2 L-glutamate + 2 ADP + 2 phosphate + 2 H(+) [RHEA:12544]

Sub-pathway: cob(II)yrinate a,c-diamide from sirohydrochlorin (anaerobic route)
Step 6 of 10: cobalt-precorrin-5B (C(1))-methyltransferase (EC 2.1.1.195). Genes: cbiD (ROA7023_00075, A0A1Y5RFL8)
  Co-precorrin-5B + S-adenosyl-L-methionine = Co-precorrin-6A + S-adenosyl-L-homocysteine [RHEA:26285]

Sub-pathway: adenosylcobalamin from cob(II)yrinate a,c-diamide
Step 2 of 7: corrinoid adenosyltransferase (EC 2.5.1.17). Genes: cobO (ROA7023_01819, A0A1Y5SPV5), ROA7023_01883 (A0A1Y5SSI3)
  2 cob(II)yrinate a,c diamide + reduced [electron-transfer flavoprotein] + 2 ATP = 2 adenosylcob(III)yrinate a,c-diamide + 2 triphosphate + oxidized [electron-transfer flavoprotein] + 3 H(+) [RHEA:11528]
  2 cob(II)alamin + reduced [electron-transfer flavoprotein] + 2 ATP = 2 adenosylcob(III)alamin + 2 triphosphate + oxidized [electron-transfer flavoprotein] + 3 H(+) [RHEA:28671]
Step 5 of 7: adenosylcobinamide-phosphate guanylyltransferase (EC 2.7.7.62); adenosylcobinamide kinase (EC 2.7.1.156). Genes: cobP (ROA7023_01476, A0A1Y5SDL9)
  adenosylcob(III)inamide phosphate + GTP + H(+) = adenosylcob(III)inamide-GDP + diphosphate [RHEA:22712]
  adenosylcob(III)inamide + GTP = adenosylcob(III)inamide phosphate + GDP + H(+) [RHEA:15765]
  adenosylcob(III)inamide + ATP = adenosylcob(III)inamide phosphate + ADP + H(+) [RHEA:15769]
Step 7 of 7: adenosylcobinamide-GDP ribazoletransferase (EC 2.7.8.26). Genes: cobS_2 (ROA7023_01586, A0A1Y5SHC6)
  alpha-ribazole + adenosylcob(III)inamide-GDP = adenosylcob(III)alamin + GMP + H(+) [RHEA:16049]
  alpha-ribazole 5'-phosphate + adenosylcob(III)inamide-GDP = adenosylcob(III)alamin 5'-phosphate + GMP + H(+) [RHEA:23560]

Not placed at a step:
Other members. Genes: cobK (ROA7023_00074, A0A1Y5RDJ4), cobD (ROA7023_01830, A0A1Y5SN34), cobI (ROA7023_01839, A0A1Y5SNC9), cobM (ROA7023_01841, A0A1Y5SNE3), cobH (ROA7023_01837, A0A1Y5SNU9), cobL (ROA7023_01838, A0A1Y5SP72), cobJ (ROA7023_01840, A0A1Y5SR27), cobQ (ROA7023_01943, A0A1Y5SWS0)

Pathway: adenosylcobalamin biosynthesis (cofactor biosynthesis) in Roseisalinus antarcticus.
